Pathway: mRNA surveillance pathway - Trichoderma reesei RUT C-30
KEGG pathway trr03015
Organism: Trichoderma reesei RUT C-30 (Eukaryotes > Fungi > Ascomycetes > Sordariomycetes)
Projected from a reference pathway through KEGG orthologs, so not all of it need apply to this organism.
Class: Genetic Information Processing > Translation

[Interactions and regulation (reference wiring, genes placed by orthology)]
- M419DRAFT_101734 [NCBP1] binds M419DRAFT_113067 [NCBP2].
- M419DRAFT_138824 [CLP1] binds M419DRAFT_103384 [PCF11].
- The complex of M419DRAFT_23202 [FIP1L1] + M419DRAFT_70436 [CPSF3] + M419DRAFT_78053 [CPSF2] + M419DRAFT_26271 [CPSF1] + M419DRAFT_121781 [CPSF4] binds the complex of M419DRAFT_137446 [PFS2] + M419DRAFT_88750 [WDR82] + M419DRAFT_79796 [MPE1] + M419DRAFT_100768 [PPP1C]/M419DRAFT_107342 [PPP1C] + M419DRAFT_9535 [SSU72].
- M419DRAFT_125686 [NXF] binds M419DRAFT_76488 [NXT1_2].
- M419DRAFT_72193 [SYMPK] binds the complex of M419DRAFT_6129 [CSTF2] + M419DRAFT_78255 [CSTF3].
- M419DRAFT_26245 [MSI] binds M419DRAFT_100930 [PABPC].
- M419DRAFT_94109 [ETF1] binds the complex of M419DRAFT_93022 [UPF2] + M419DRAFT_98929 [UPF3].
- The complex of M419DRAFT_93022 [UPF2] + M419DRAFT_98929 [UPF3] binds M419DRAFT_134677 [ERF3].
- M419DRAFT_134677 [ERF3] binds M419DRAFT_100930 [PABPC].
- M419DRAFT_101146 [HBS1] binds M419DRAFT_136382 [PELO].

[Genes]
- M419DRAFT_101734: hypothetical protein [K12882]
- M419DRAFT_113067: RNA-binding domain-containing protein [K12883]
- M419DRAFT_98929: hypothetical protein [K14328]
- M419DRAFT_87987: RNA-binding domain-containing protein [K12876]
- M419DRAFT_139028: mago nashi protein [K12877]
- M419DRAFT_97827: eukaryotic initiation factor 4A-12 [K13025; EC 5.6.2.7]
- M419DRAFT_92064: hypothetical protein [K14324]
- M419DRAFT_36836: RNA-binding domain-containing protein [K14325]
- M419DRAFT_128351: RNA-binding domain-containing protein [K12881]
- M419DRAFT_38112: hypothetical protein [K12881]
- M419DRAFT_114668: ATP-dependent RNA helicase DBP5 [K18655; EC 5.6.2.7]
- M419DRAFT_97989: GLE1-domain-containing protein [K18723]
- M419DRAFT_125686: NTF2-like protein [K14284]
- M419DRAFT_76488: nuclear transport factor 2 domain-containing protein [K14285]
- M419DRAFT_104158: DEAD/DEAH box helicase [K12812; EC 5.6.2.7]
- M419DRAFT_25336: hypothetical protein [K14294]
- M419DRAFT_62873: guanine-N(7)-methyltransferase [K00565; EC 2.1.1.56]
- M419DRAFT_122182: RNA-binding domain-containing protein [K14396]
- M419DRAFT_94074: cleavage and polyadenylation specificity factor, 25 kDa subunit [K14397]
- M419DRAFT_92737: Poly(A) polymerase [K14376; EC 2.7.7.19]
- M419DRAFT_138824: hypothetical protein [K14399; EC 2.7.1.78]
- M419DRAFT_103384: hypothetical protein [K14400]
- M419DRAFT_26271: hypothetical protein [K14401]
- M419DRAFT_78053: hypothetical protein [K14402]
- M419DRAFT_70436: Endoribonuclease YSH1 [K14403; EC 3.1.27.-]
- M419DRAFT_121781: hypothetical protein [K14404]
- M419DRAFT_23202: Fip1-domain-containing protein [K14405]
- M419DRAFT_79796: DWNN-domain-containing protein [K15541]
- M419DRAFT_137446: WD40 repeat-like protein [K15542]
- M419DRAFT_88750: WD domain-containing protein [K14962]
- M419DRAFT_100768: serine/threonine-protein phosphatase PP-Z [K06269; EC 3.1.3.16]
- M419DRAFT_107342: Metallo-dependent phosphatase [K06269; EC 3.1.3.16]
- M419DRAFT_9535: protein SSU72 [K15544; EC 3.1.3.16]
- M419DRAFT_6129: hypothetical protein [K14407]
- M419DRAFT_78255: mRNA 3'-end-processing protein RNA14 [K14408]
- M419DRAFT_72193: mRNA cleavage and polyadenylation specificity factor complex subunit [K06100]
- M419DRAFT_26245: RNA-binding domain-containing protein [K14411]
- M419DRAFT_100930: polyadenylate binding protein [K13126]
- M419DRAFT_94109: peptide chain release factor eRF/aRF subunit 1 [K03265]
- M419DRAFT_134677: hypothetical protein [K03267]
- M419DRAFT_93022: ARM repeat-containing protein [K14327]
- M419DRAFT_69604: hypothetical protein [K14409]
- M419DRAFT_11776: ARM repeat-containing protein [K03456]
- M419DRAFT_99135: protein phosphatase 2A regulatory B subunit [K04354]
- M419DRAFT_140958: protein phosphatase 2A regulatory B subunit [K11584]
- M419DRAFT_101146: hypothetical protein [K14416]
- M419DRAFT_136382: putative translation factor pelota [K06965]
